Organism: Arabidopsis thaliana
Source: MapMan bin assignment (MapMan store resource 532)

Genes assigned to this bin (1):
- AT1G07830 (ribosomal protein L29 family protein)

MapMan bin: Protein biosynthesis > organelle machinery > mitochondrial ribosome biogenesis > large ribosomal subunit proteome > component uL29m
Identifier: 17.6.1.2.26
Parent bin: Protein biosynthesis > organelle machinery > mitochondrial ribosome biogenesis > large ribosomal subunit proteome
